MapMan bin: cell > division;minor CHO metabolism > callose;protein > postranslational modification > kinase;protein > postranslational modification
Species: Chlamydomonas reinhardtii
Database: MapMan bin assignment (MapMan 3, JGI v5.5)
Parent bin: cell > division;minor CHO metabolism > callose;protein > postranslational modification > kinase;protein

Genes assigned to this bin (1):
- CHLRE_08g374200v5 (uncharacterized protein)
